Phototransduction - fly - Petaurus breviceps papuanus (sugar glider)
KEGG pathway pbrv04745
Organism: Petaurus breviceps papuanus (sugar glider) (Eukaryotes > Animals > Mammals > other Metatheria)
Derived from the reference map by orthology, which does not show that the pathway is active here.
Class: Organismal Systems > Sensory system

Phototransduction is the process that converts the signal of light (photons) into a change of membrane potential in photoreceptor cells. Drosophila visual signaling is initiated with the activation of rhodopsin by light. Rhodopsin is composed of a protein, opsin, covalently linked to a chromophore, 3-hydroxy-11-cis-retinal. Upon absorption of a light photon the chromophore is isomerized from the 11-cis to the all-trans configuration which induces a structural change that activates the opsin. This photoconversion activates heterotrimeric Gq protein via GTP-GDP exchange, releasing the G(alpha)q subunit. G(alpha)q activates PLC, generating InsP3 and DAG from PIP2. DAG may further release polyunsaturated fatty acids (PUFAs) via action of DAG lipase. This reaction leads to the opening of cation-selective channels (trp and trpl genes) and causes the depolarization of the photoreceptor cells. The transduction proteins rhodopsin, G(alpha)q, PLC, PKC, TRP, and TRPL are coordinated by a polymer of INAD scaffold proteins.

## Interactions and regulation (reference wiring, genes placed by orthology)
* CALM2 group (CALM2, CALML6, CALM1, CALM3, CALML4, 138165891 [CALM], 138169057 [CALM]) binds MYO3A.
* MYO3A binds 138164246 [ACTB_G1]/138167851 [ACTB_G1]/138168839 [ACTB_G1].
* GNG13/138175163 [GNAQ] activates PLCB4 group (PLCB4, PLCB1, PLCB3, PLCB2, 138164108 [PLCB]).
* PLCB4 group activates Diacylglycerol and D-myo-Inositol 1,4,5-trisphosphate.
* Diacylglycerol activates PRKCA.
* PRKCA activates TRPC4 by phosphorylation.
* D-myo-Inositol 1,4,5-trisphosphate activates ITPR1.
* Arachidonate activates TRPC4.
* Calcium cation activates PRKCA.
* Calcium cation binds CALM2 group.
* Calcium cation acts indirectly on TRPC4.

## Genes
* GRK2 (138144911): (RefSeq) beta-adrenergic receptor kinase 1 [K00910; EC 2.7.11.15]
* GRK3 (138156461): (RefSeq) G protein-coupled receptor kinase 3 isoform X1 [K00910; EC 2.7.11.15]
* CALM2 (138148815): calmodulin [K02183]
* CALML6 (138153900): calmodulin [K02183]
* CALM1 (138159680): calmodulin [K02183]
* CALM3 (138161973): calmodulin [K02183]
* 138165891: calmodulin [K02183]
* 138169057: calmodulin [K02183]
* CALML4 (138169090): calmodulin [K02183]
* PRKCA (138152611): (RefSeq) protein kinase C alpha type isoform X1 [K02677; EC 2.7.11.13]
* CAMK2G (138146407): (RefSeq) calcium\/calmodulin-dependent protein kinase type II subunit gamma isoform X1 [K04515; EC 2.7.11.17]
* CAMK2B (138148979): (RefSeq) calcium\/calmodulin-dependent protein kinase type II subunit beta [K04515; EC 2.7.11.17]
* CAMK2D (138166947): (RefSeq) calcium\/calmodulin-dependent protein kinase type II subunit delta isoform X1 [K04515; EC 2.7.11.17]
* CAMK2A (138172775): (RefSeq) calcium\/calmodulin-dependent protein kinase type II subunit alpha isoform X1 [K04515; EC 2.7.11.17]
* GNG13 (138177362): guanine nucleotide-binding protein G(I)/G(S)/G(O) subunit gamma-13 [K04547]
* 138175163: guanine nucleotide-binding protein G(q) subunit alpha [K04634]
* ITPR1 (138158103): inositol 1,4,5-triphosphate receptor type 1 [K04958]
* TRPC4 (138143422): transient receptor potential cation channel subfamily C member 4 [K04967]
* 138164246: actin, cytoplasmic 2-like [K05692]
* 138167851: LOW QUALITY PROTEIN: actin, cytoplasmic 1-like [K05692]
* 138168839: actin, cytoplasmic 2-like [K05692]
* PLCB4 (138144117): phosphatidylinositol phospholipase C, beta [K05858; EC 3.1.4.11]
* PLCB1 (138144134): phosphatidylinositol phospholipase C, beta [K05858; EC 3.1.4.11]
* PLCB3 (138144804): phosphatidylinositol phospholipase C, beta [K05858; EC 3.1.4.11]
* 138164108: phosphatidylinositol phospholipase C, beta [K05858; EC 3.1.4.11]
* PLCB2 (138175384): phosphatidylinositol phospholipase C, beta [K05858; EC 3.1.4.11]
* MYO3A (138159777): (RefSeq) myosin-IIIa [K08834; EC 2.7.11.1]
* DAGLB (138158740): sn1-specific diacylglycerol lipase [K13806; EC 3.1.1.116]
* 138175718: sn1-specific diacylglycerol lipase [K13806; EC 3.1.1.116]
* 138175975: sn1-specific diacylglycerol lipase [K13806; EC 3.1.1.116]
* DAGLA (138177361): sn1-specific diacylglycerol lipase [K13806; EC 3.1.1.116]
* PPEF2 (138164259): serine/threonine-protein phosphatase with EF-hands [K13807; EC 3.1.3.16]
* PPEF1 (138171255): serine/threonine-protein phosphatase with EF-hands [K13807; EC 3.1.3.16]
